# N-Glycan biosynthesis - Astur gentilis (Northern goshawk)
KEGG pathway agen00510
Organism: Astur gentilis (Northern goshawk) (Eukaryotes > Animals > Birds > Accipitriformes)
Genes are placed on KEGG's reference pathway by orthology. The organism may not use every step.
Class: Metabolism > Glycan biosynthesis and metabolism

N-glycans or asparagine-linked glycans are major constituents of glycoproteins in eukaryotes. N-glycans are covalently attached to asparagine with the consensus sequence of Asn-X-Ser/Thr by an N-glycosidic bond, GlcNAc b1- Asn. Biosynthesis of N-glycans begins on the cytoplasmic face of the ER membrane with the transferase reaction of UDP-GlcNAc and the lipid-like precursor P-Dol (dolichol phosphate) to generate GlcNAc a1- PP-Dol. After sequential addition of monosaccharides by ALG glycosyltransferases, the N-glycan precursor is attached by the OST (oligosaccharyltransferase) complex to the polypeptide chain that is being synthesized and translocated through the ER membrane. The protein-bound N-glycan precursor is subsequently trimmed, extended, and modified in the ER and Golgi by a complex series of reactions catalyzed by membrane-bound glycosidases and glycosyltransferases. N-glycans thus synthesized are classified into three types: high-mannose type, complex type, and hybrid type. Defects in N-glycan biosynthesis lead to a variety of human diseases known as congenital disorders of glycosylation.

[N-glycan precursor biosynthesis (module M00055, complete in this genome)]
Step 1: Dolichyl phosphate => N-Acetyl-D-glucosaminyldiphosphodolichol. UDP-N-acetyl-alpha-D-glucosamine + Dolichyl phosphate <=> UMP + N-Acetyl-D-glucosaminyldiphosphodolichol (R05969, EC 2.7.8.15). Catalysed by UDP-N-acetylglucosamine--dolichyl-phosphate N-acetylglucosaminephosphotransferase: DPAGT1 (126038835).
Step 2: N-Acetyl-D-glucosaminyldiphosphodolichol => N,N'-Chitobiosyldiphosphodolichol. UDP-N-acetyl-D-glucosamine + N-Acetyl-D-glucosaminyldiphosphodolichol <=> UDP + N,N'-Chitobiosyldiphosphodolichol (R05970, EC 2.4.1.141). Catalysed by beta-1,4-N-acetylglucosaminyltransferase: ALG13 (126050354); beta-1,4-N-acetylglucosaminyltransferase: ALG14 (126041535).
Step 3: N,N'-Chitobiosyldiphosphodolichol => (GlcNAc)2 (Man)1 (PP-Dol)1. GDP-D-mannose + N,N'-Chitobiosyldiphosphodolichol <=> GDP + G00003 (R05972, EC 2.4.1.142). Catalysed by beta-1,4-mannosyltransferase: ALG1 (126034298).
Step 4: (GlcNAc)2 (Man)1 (PP-Dol)1 => (GlcNAc)2 (Man)2 (PP-Dol)1. GDP-D-mannose + G00003 <=> GDP + G00004 (R05973, EC 2.4.1.132). Catalysed by alpha-1,3/alpha-1,6-mannosyltransferase: ALG2 (126051345).
Step 5: (GlcNAc)2 (Man)2 (PP-Dol)1 => (GlcNAc)2 (Man)3 (PP-Dol)1. GDP-D-mannose + G00004 <=> GDP + G00005 (R06238, EC 2.4.1.257). Catalysed by alpha-1,3/alpha-1,6-mannosyltransferase: ALG2.
Step 6: (GlcNAc)2 (Man)3 (PP-Dol)1 => (GlcNAc)2 (Man)4 (PP-Dol)1. G00005 + GDP-D-mannose <=> G10526 + GDP (R06127, EC 2.4.1.131). Catalysed by alpha-1,2-mannosyltransferase: ALG11 (126045126).
Step 7: (GlcNAc)2 (Man)4 (PP-Dol)1 => (GlcNAc)2 (Man)5 (PP-Dol)1. G10526 + GDP-D-mannose <=> G00006 + GDP (R06128, EC 2.4.1.131). Catalysed by alpha-1,2-mannosyltransferase: ALG11.
Step 8: (GlcNAc)2 (Man)5 (PP-Dol)1 => (GlcNAc)2 (Man)6 (PP-Dol)1. Dolichyl phosphate D-mannose + G00006 <=> Dolichyl phosphate + G10595 (R06258, EC 2.4.1.258). Catalysed by alpha-1,3-mannosyltransferase: ALG3 (126039796).
Step 9: (GlcNAc)2 (Man)6 (PP-Dol)1 => (GlcNAc)2 (Man)7 (PP-Dol)1. Dolichyl phosphate D-mannose + G10595 <=> Dolichyl phosphate + G10596 (R06259, EC 2.4.1.259). Catalysed by alpha-1,2-mannosyltransferase: ALG9 (126038272).
Step 10: (GlcNAc)2 (Man)7 (PP-Dol)1 => (GlcNAc)2 (Man)8 (PP-Dol)1. Dolichyl phosphate D-mannose + G10596 <=> Dolichyl phosphate + G10597 (R06260, EC 2.4.1.260). Catalysed by alpha-1,6-mannosyltransferase: ALG12 (126044318).
Step 11: (GlcNAc)2 (Man)8 (PP-Dol)1 => (GlcNAc)2 (Man)9 (PP-Dol)1. Dolichyl phosphate D-mannose + G10597 <=> Dolichyl phosphate + G00007 (R06261, EC 2.4.1.261). Catalysed by alpha-1,2-mannosyltransferase: ALG9.
Step 12: From the substrate of step 1: Dolichyl phosphate => Dolichyl beta-D-glucosyl phosphate. UDP-glucose + Dolichyl phosphate <=> UDP + Dolichyl beta-D-glucosyl phosphate (R01005, EC 2.4.1.117). Catalysed by dolichyl-phosphate beta-glucosyltransferase: ALG5 (126048402).
Step 13: Dolichyl beta-D-glucosyl phosphate + (GlcNAc)2 (Man)9 (PP-Dol)1 => (Glc)1 (GlcNAc)2 (Man)9 (PP-Dol)1. Dolichyl D-glucosyl phosphate + G00007 <=> Dolichyl phosphate + G10598 (R06262, EC 2.4.1.267). Catalysed by alpha-1,3-glucosyltransferase: ALG6 (126041580).
Step 14: (Glc)1 (GlcNAc)2 (Man)9 (PP-Dol)1 => (Glc)2 (GlcNAc)2 (Man)9 (PP-Dol)1. Dolichyl D-glucosyl phosphate + G10598 <=> Dolichyl phosphate + G10599 (R06263, EC 2.4.1.265). Catalysed by alpha-1,3-glucosyltransferase: ALG8 (126048372).
Step 15: (Glc)2 (GlcNAc)2 (Man)9 (PP-Dol)1 => (Glc)3 (GlcNAc)2 (Man)9 (PP-Dol)1. Dolichyl D-glucosyl phosphate + G10599 <=> Dolichyl phosphate + G00008 (R06264, EC 2.4.1.256). Catalysed by alpha-1,2-glucosyltransferase: ALG10 (126044382).

[N-glycan biosynthesis, complex type (module M00075, complete in this genome)]
Step 1: (GlcNAc)3 (Man)5 (Asn)1 => (GlcNAc)3 (Man)3 (Asn)1. G00013 + 2 H2O <=> G00014 + 2 alpha-D-Mannose (R05984, EC 3.2.1.114). Catalysed by alpha-mannosidase II: MAN2A2 (126044133), MAN2A1 (126036159).
Step 2: (GlcNAc)3 (Man)3 (Asn)1 => (GlcNAc)4 (Man)3 (Asn)1. UDP-N-acetyl-D-glucosamine + G00014 <=> UDP + G00015 (R05985, EC 2.4.1.143). Catalysed by alpha-1,6-mannosyl-glycoprotein beta-1,2-N-acetylglucosaminyltransferase: MGAT2 (126050615).
Step 3: (GlcNAc)4 (Man)3 (Asn)1 => (GlcNAc)5 (Man)3 (Asn)1. UDP-N-acetyl-D-glucosamine + G00015 <=> UDP + G00019 (R05986, EC 2.4.1.144). Catalysed by beta-1,4-mannosyl-glycoprotein beta-1,4-N-acetylglucosaminyltransferase: MGAT3 (126047695).
Step 4: From the product of step 2: (GlcNAc)4 (Man)3 (Asn)1 => (GlcNAc)5 (Man)3 (Asn)1. UDP-N-acetyl-D-glucosamine + G00015 <=> UDP + G00020 (R05987, EC 2.4.1.145). Catalysed by alpha-1,3-mannosylglycoprotein beta-1,4-N-acetylglucosaminyltransferase A/B: MGAT4D (126044667), MGAT4B (126050928), MGAT4A (126052996).
Step 5: (GlcNAc)5 (Man)3 (Asn)1 => (GlcNAc)6 (Man)3 (Asn)1. UDP-N-acetyl-D-glucosamine + G00020 <=> UDP + G00021 (R05991, EC 2.4.1.155). Catalysed by alpha-1,3(6)-mannosylglycoprotein beta-1,6-N-acetyl-glucosaminyltransferase: MGAT5 (126039664); mannosyl alpha-1,6-glycoprotein beta-1,6-N-acetyl-glucosaminyltransferase, isozyme B: MGAT5B (126043865).
Step 6: (GlcNAc)6 (Man)3 (Asn)1 => (GlcNAc)7 (Man)3 (Asn)1. UDP-N-acetyl-D-glucosamine + G00021 <=> UDP + G00022 (R05992, EC 2.4.1.201). Catalysed by alpha-1,3-mannosylglycoprotein beta-1,4-N-acetylglucosaminyltransferase C: MGAT4C (126034580), 126051914.
Step 7: From the product of step 2: (GlcNAc)4 (Man)3 (Asn)1 => Core fucose. GDP-L-fucose + G00015 <=> GDP + Core fucose (R05988, EC 2.4.1.68). Catalysed by glycoprotein 6-alpha-L-fucosyltransferase: FUT8 (126049371).
Step 8: Core fucose => (Gal)2 (GlcNAc)4 (LFuc)1 (Man)3 (Asn)1. 2 UDP-D-galactose + Core fucose <=> 2 UDP + G00017 (R05989, EC 2.4.1.38). Catalysed by beta-1,4-galactosyltransferase 1: B4GALT1 (126036022); beta-1,4-galactosyltransferase 2: B4GALT2 (126042125); beta-1,4-galactosyltransferase 3: 126048935, B4GALT3 (126040781).
Step 9: (Gal)2 (GlcNAc)4 (LFuc)1 (Man)3 (Asn)1 => DS 3. 2 CMP-N-acetylneuraminate + G00017 <=> 2 CMP + DS 3 (R05990, EC 2.4.3.1). Catalysed by beta-galactoside alpha-2,6-sialyltransferase (sialyltransferase 1): ST6GAL1 (126039273).

[N-glycan precursor trimming (module M00073, complete in this genome)]
Step 1: (Glc)3 (GlcNAc)2 (Man)9 (Asn)1 => (Glc)2 (GlcNAc)2 (Man)9 (Asn)1. H2O + G00009 <=> beta-D-Glucose + G00171 (R05979, EC 3.2.1.106). Catalysed by mannosyl-oligosaccharide glucosidase: MOGS (126036183).
Step 2: (Glc)2 (GlcNAc)2 (Man)9 (Asn)1 => (Glc)1 (GlcNAc)2 (Man)9 (Asn)1. H2O + G00171 <=> D-Glucose + G00010 (R05980, EC 3.2.1.207). Catalysed by mannosyl-oligosaccharide alpha-1,3-glucosidase: GANAB (126053396).
Step 3: (Glc)1 (GlcNAc)2 (Man)9 (Asn)1 => (GlcNAc)2 (Man)9 (Asn)1. H2O + G00010 <=> D-Glucose + G00011 (R05981, EC 3.2.1.207). Catalysed by mannosyl-oligosaccharide alpha-1,3-glucosidase: GANAB.
Step 4: (GlcNAc)2 (Man)9 (Asn)1 => (GlcNAc)2 (Man)8 (Asn)1. H2O + G00011 <=> D-Mannose + G10694 (R06722, EC 3.2.1.209). Catalysed by endoplasmic reticulum Man9GlcNAc2 1,2-alpha-mannosidase: MAN1B1 (126052501).
Step 5: (GlcNAc)2 (Man)8 (Asn)1 => (GlcNAc)2 (Man)5 (Asn)1. G10694 + 3 H2O <=> G00012 + 3 D-Mannose (R12479, EC 3.2.1.113). Catalysed by mannosyl-oligosaccharide alpha-1,2-mannosidase: MAN1A2 (126049007), MAN1A1 (126046027), MAN1C1 (126047359).

[Further reactions]
  (Glc)3 (GlcNAc)2 (Man)9 (PP-Dol)1 + Protein asparagine => Dolichyl diphosphate + (Glc)3 (GlcNAc)2 (Man)9 (Asn)1. Protein asparagine + G00008 <=> Dolichyl diphosphate + G00009 (R05976, EC 2.4.99.18). Catalysed by dolichyl-diphosphooligosaccharide---protein glycosyltransferase: STT3A (126038520), STT3B (126045578); dolichyl-diphosphooligosaccharide---protein glycosyltransferase subunit 1 (ribophorin I): RPN1 (126049634); dolichyl-diphosphooligosaccharide---protein glycosyltransferase subunit 2 (ribophorin II): RPN2 (126045499); dolichyl-diphosphooligosaccharide---protein glycosyltransferase subunit DAD1/OST2: DAD1 (126038795); dolichyl-diphosphooligosaccharide---protein glycosyltransferase subunit DDOST/WBP1: DDOST (126042552); dolichyl-diphosphooligosaccharide---protein glycosyltransferase subunit MAGT1/TUSC3: MAGT1 (126050147), TUSC3 (126033883); oligosaccharyltransferase complex subunit OSTC: OSTC (126044965); transmembrane protein 258: TMEM258 (126047150).
  Dolichol => Dolichyl phosphate. CTP + Dolichol <=> CDP + Dolichyl phosphate (R01018, EC 2.7.1.108). Catalysed by dolichol kinase: DOLK (126052315).
  GDP-mannose + Dolichyl phosphate => Dolichyl phosphate D-mannose. GDP-mannose + Dolichyl phosphate <=> GDP + Dolichyl phosphate D-mannose (R01009, EC 2.4.1.83). Catalysed by dolichol-phosphate mannosyltransferase: DPM1 (126045513); dolichol phosphate-mannose biosynthesis regulatory protein: DPM2 (126052161); dolichol-phosphate mannosyltransferase subunit 3: DPM3 (126040817).
  (GlcNAc)2 (Man)5 (Asn)1 => (GlcNAc)3 (Man)5 (Asn)1. UDP-N-acetyl-D-glucosamine + G00012 <=> UDP + G00013 (R05983, EC 2.4.1.101). Catalysed by alpha-1,3-mannosyl-glycoprotein beta-1,2-N-acetylglucosaminyltransferase: MGAT1 (126034937).
  Dolichyl diphosphate => Dolichyl phosphate. Dolichyl diphosphate + H2O <=> Dolichyl phosphate + Orthophosphate (R01004, EC 3.6.1.43). Catalysed by dolichyldiphosphatase: DOLPP1 (126052318).
  Polyprenol => Dolichol. Dolichol + NADP+ <=> Polyprenol + NADPH + H+ (R12299, EC 1.3.1.94). Catalysed by 3-oxo-5-alpha-steroid 4-dehydrogenase 3 / polyprenol reductase: SRD5A3 (126051928).
  ditrans,polycis-Polyprenal => Dolichal. Dolichal + NADP+ <=> ditrans,polycis-Polyprenal + NADPH + H+ (R13444, EC 1.3.1.94). Catalysed by 3-oxo-5-alpha-steroid 4-dehydrogenase 3 / polyprenol reductase: SRD5A3.

[Interactions and regulation (reference wiring, genes placed by orthology)]
  Key: -> activation, -| inhibition, => induced expression, =| repressed expression, --- binding, -+- dissociation, ..> indirect effect, -/- lost interaction, ... state change.
  MAN1B1 is linked to MAN1A2/MAN1A1/MAN1C1 (relation type not given)
  MAN1A2/MAN1A1/MAN1C1 is linked to MGAT1 (relation type not given)

[Other genes on the map]
  ST6GAL2 (126052966): beta-galactoside alpha-2,6-sialyltransferase 2 isoform X1 [K00779; EC 2.4.3.1]

[Compounds on the reference map, across all species]
GDP-mannose; Dolichyl phosphate; Dolichol; Dolichyl diphosphate; Dolichyl beta-D-glucosyl phosphate; Protein asparagine; Dolichyl phosphate D-mannose; Polyprenol; N-Acetyl-D-glucosaminyldiphosphodolichol; N,N'-Chitobiosyldiphosphodolichol; (GlcNAc)2 (Man)1 (PP-Dol)1; (GlcNAc)2 (Man)2 (PP-Dol)1; (GlcNAc)2 (Man)3 (PP-Dol)1; (GlcNAc)2 (Man)5 (PP-Dol)1; (GlcNAc)2 (Man)9 (PP-Dol)1; (Glc)3 (GlcNAc)2 (Man)9 (PP-Dol)1; (Glc)3 (GlcNAc)2 (Man)9 (Asn)1; (Glc)1 (GlcNAc)2 (Man)9 (Asn)1; (GlcNAc)2 (Man)9 (Asn)1; (GlcNAc)2 (Man)5 (Asn)1; (GlcNAc)3 (Man)5 (Asn)1; (GlcNAc)3 (Man)3 (Asn)1; (GlcNAc)4 (Man)3 (Asn)1; Core fucose; (Gal)2 (GlcNAc)4 (LFuc)1 (Man)3 (Asn)1; DS 3; (GlcNAc)5 (Man)3 (Asn)1; (GlcNAc)5 (Man)3 (Asn)1; (GlcNAc)6 (Man)3 (Asn)1; (GlcNAc)7 (Man)3 (Asn)1; (Glc)2 (GlcNAc)2 (Man)9 (Asn)1; (GlcNAc)2 (Man)4 (PP-Dol)1; (GlcNAc)2 (Man)6 (PP-Dol)1; (GlcNAc)2 (Man)7 (PP-Dol)1; (GlcNAc)2 (Man)8 (PP-Dol)1; (Glc)1 (GlcNAc)2 (Man)9 (PP-Dol)1; (Glc)2 (GlcNAc)2 (Man)9 (PP-Dol)1; (GlcNAc)2 (Man)8 (Asn)1

[Modules complete in this genome]
  N-glycan precursor biosynthesis (M00055)
  N-glycosylation by oligosaccharyltransferase (M00072)
  N-glycan precursor trimming (M00073)
  N-glycan biosynthesis, complex type (M00075)

[Related pathways]
  Fructose and mannose metabolism; Other glycan degradation; Various types of N-glycan biosynthesis; Mannose type O-glycan biosynthesis; Amino sugar and nucleotide sugar metabolism; Glycosaminoglycan biosynthesis - keratan sulfate; Glycosylphosphatidylinositol (GPI)-anchor biosynthesis; Terpenoid backbone biosynthesis
